Organism: Brassica napus
Source: MapMan bin assignment (PLAZA 5.0)

Genes assigned to this bin (7):
A02p15220, A07p31910, A07p35030, A10p23270, C02p25030, C06p37480, C09p61340

MapMan bin: Protein biosynthesis > organelle machinery > plastidial ribosome > small ribosomal subunit proteome > component psPSRP3
Identifier: 17.7.2.2.23
Parent bin: Protein biosynthesis > organelle machinery > plastidial ribosome > small ribosomal subunit proteome
